UMP biosynthesis via salvage pathway in Pseudooceanicola atlanticus

Class: Pyrimidine metabolism. Proteins placed by automatic annotation (unreviewed entries).

Sub-pathway: UMP from uracil
Step 1 of 1: uracil phosphoribosyltransferase (EC 2.4.2.9). Genes: upp (ATO9_10570, A0A0A0EG60)
  UMP + diphosphate = 5-phospho-alpha-D-ribose 1-diphosphate + uracil [RHEA:13017]
